MapMan bin: Lipid metabolism > phytosterol biosynthesis > phytosterol C4-demethylation complex > methylsterol monooxygenase component SMO2
Species: Erigeron canadensis
Database: MapMan bin assignment (PLAZA 5.0)
Identifier: 5.5.2.2
Parent bin: Lipid metabolism > phytosterol biosynthesis > phytosterol C4-demethylation complex

Genes assigned to this bin (2):
- ECA247G0826
- ECA248G1979
